Organism: Solobacterium moorei F0204. Proteins placed by automatic annotation (unreviewed entries).

Sub-pathway: 5-phospho-alpha-D-ribose 1-diphosphate from D-ribose 5-phosphate (route I)
Step 1 of 1: ribose-phosphate diphosphokinase (EC 2.7.6.1). Genes: prs (HMPREF9430_00460, E7MLP7)
  D-ribose 5-phosphate + ATP = 5-phospho-alpha-D-ribose 1-diphosphate + AMP + H(+) [RHEA:15609]

Pathway: 5-phospho-alpha-D-ribose 1-diphosphate biosynthesis (metabolic intermediate biosynthesis) in Solobacterium moorei F0204.
